Pathway: Secondary bile acid biosynthesis - Mycolicibacter heraklionensis
KEGG pathway mher00121
Organism: Mycolicibacter heraklionensis (Prokaryotes > Bacteria > Actinomycetota > Mycolicibacter)
Projected from a reference pathway through KEGG orthologs, so not all of it need apply to this organism.
Class: Metabolism > Lipid metabolism

[Genes]
* K3U94_04745: SDR family oxidoreductase [K00076; EC 1.1.1.159]
